L-threonine biosynthesis in Sphingomonas xanthus

Class: Amino-acid biosynthesis. Proteins placed by automatic annotation (unreviewed entries).

Sub-pathway: L-threonine from L-aspartate
Step 1 of 5: aspartate kinase (EC 2.7.2.4). Genes: FMM02_04235 (A0A516IQT9)
  L-aspartate + ATP = 4-phospho-L-aspartate + ADP [RHEA:23776]
Step 2 of 5: aspartate-semialdehyde dehydrogenase (EC 1.2.1.11). Genes: asd (FMM02_01500, A0A516IP97)
  L-aspartate 4-semialdehyde + phosphate + NADP(+) = 4-phospho-L-aspartate + NADPH + H(+) [RHEA:24284]
